Entner-Doudoroff pathway in Glycocaulis alkaliphilus 6B-8

Genome GCF_004000605.1 (Alphaproteobacteria); 1 of 1 orthologous groups present.

- Eda, 2-keto-3-deoxy-6-phosphogluconate aldolase (COG0800; EC 4.1.2.14): X907_RS07810 (WP_127566812.1, 210 aa)
  2-dehydro-3-deoxy-6-phospho-D-gluconate = D-glyceraldehyde 3-phosphate + pyruvate
